# Glycine, serine and threonine metabolism - Jeongeupia wiesaeckerbachi
KEGG pathway jwk00260
Organism: Jeongeupia wiesaeckerbachi (Prokaryotes > Bacteria > Betaproteobacteria > Jeongeupia)
Genes are placed on KEGG's reference pathway by orthology. The organism may not use every step.
Only part of this genome's gene assignments is listed here.
Class: Metabolism > Amino acid metabolism

Serine is derived from 3-phospho-D-glycerate, an intermediate of glycolysis, and glycine is derived from serine. Threonine is an essential amino acid, which animals cannot synthesize. In bacteria and plants, threonine is derived from aspartate.

Threonine biosynthesis, aspartate => homoserine => threonine (module M00018, partly present)
1) L-Aspartate => 4-Phospho-L-aspartate. Reaction R00480.
2) 4-Phospho-L-aspartate => L-Aspartate 4-semialdehyde. L-Aspartate 4-semialdehyde + Orthophosphate + NADP+ <=> 4-Phospho-L-aspartate + NADPH + H+ (R02291, EC 1.2.1.11). Catalysed by aspartate-semialdehyde dehydrogenase: asd (R0382_000711).
3) L-Aspartate 4-semialdehyde <=> L-Homoserine. Reaction R01773 or R01775.
4) L-Homoserine => O-Phospho-L-homoserine. ATP + L-Homoserine <=> ADP + O-Phospho-L-homoserine (R01771, EC 2.7.1.39). Catalysed by homoserine kinase type II: R0382_001249.
5) O-Phospho-L-homoserine => L-Threonine. O-Phospho-L-homoserine + H2O <=> L-Threonine + Orthophosphate (R01466, EC 4.2.3.1). Catalysed by threonine synthase: thrC (R0382_001986).

Serine biosynthesis, glycerate-3P => serine (module M00020, partly present)
1) 3-Phospho-D-glycerate <=> 3-Phosphonooxypyruvate. Reaction R01513.
2) 3-Phosphonooxypyruvate <=> O-Phospho-L-serine. O-Phospho-L-serine + 2-Oxoglutarate <=> 3-Phosphonooxypyruvate + L-Glutamate (R04173, EC 2.6.1.52). Catalysed by phosphoserine aminotransferase: serC (R0382_002566).
3) O-Phospho-L-serine => L-Serine. O-Phospho-L-serine + H2O <=> L-Serine + Orthophosphate (R00582, EC 3.1.3.3). Catalysed by phosphoserine phosphatase: serB (R0382_002966).

Further reactions
- Glycine <=> L-Serine. 5,10-Methylenetetrahydrofolate + Glycine + H2O <=> Tetrahydrofolate + L-Serine (R00945, EC 2.1.2.1). Catalysed by glycine hydroxymethyltransferase: R0382_002688.
- L-Serine => Pyruvate. L-Serine <=> Pyruvate + Ammonia (R00220, EC 4.3.1.19). Catalysed by threonine dehydratase: ilvA (R0382_000928).
- L-Threonine => 2-Oxobutanoate. L-Threonine <=> 2-Oxobutanoate + Ammonia (R00996, EC 4.3.1.19). Catalysed by threonine dehydratase: ilvA.
- L-Serine => Phosphatidylserine. CDP-diacylglycerol + L-Serine <=> CMP + Phosphatidylserine (R01800, EC 2.7.8.8). Catalysed by CDP-diacylglycerol---serine O-phosphatidyltransferase: pssA (R0382_001520).
- L-Serine => L-Tryptophan. L-Serine + Indoleglycerol phosphate <=> L-Tryptophan + D-Glyceraldehyde 3-phosphate + H2O (R02722, EC 4.2.1.20). Catalysed by tryptophan synthase alpha chain: trpA (R0382_002779).
- 2-Phospho-D-glycerate <=> 3-Phospho-D-glycerate (R01518, EC 5.4.2.11, 5.4.2.12). Catalysed by 2,3-bisphosphoglycerate-dependent phosphoglycerate mutase: gpmA (R0382_001622); 2,3-bisphosphoglycerate-independent phosphoglycerate mutase: gpmI (R0382_001860).

Other genes on the map
- gcvH (R0382_003563): glycine cleavage system H protein [K02437]
